Protein sumoylation in Phoenicopterus ruber ruber

Class: Protein modification. Proteins placed by automatic annotation (unreviewed entries).

Other members. Genes: N337_10012 (A0A091UIR2)
